# Pyrimidine metabolism - Lactobacillus kullabergensis
KEGG pathway lkl00240
Organism: Lactobacillus kullabergensis (Prokaryotes > Bacteria > Bacilli > Lactobacillus)
Derived from the reference map by orthology, which does not show that the pathway is active here.
Only part of this genome's gene assignments is listed here.
Class: Metabolism > Nucleotide metabolism

## De novo pyrimidine biosynthesis, glutamine (+ PRPP) => UMP (module M00051, partly present)
1. L-Glutamine => Carbamoyl phosphate. 2 ATP + L-Glutamine + HCO3- + H2O <=> 2 ADP + Orthophosphate + L-Glutamate + Carbamoyl phosphate (R00575, EC 6.3.5.5). Catalysed by carbamoyl-phosphate synthase large subunit: DKL58_04670, DKL58_05925; carbamoyl-phosphate synthase small subunit: DKL58_04675, DKL58_05930.
2. Carbamoyl phosphate => N-Carbamoyl-L-aspartate. Carbamoyl phosphate + L-Aspartate <=> Orthophosphate + N-Carbamoyl-L-aspartate (R01397, EC 2.1.3.2). Catalysed by aspartate carbamoyltransferase catalytic subunit: DKL58_05940.
3. N-Carbamoyl-L-aspartate <=> (S)-Dihydroorotate. (S)-Dihydroorotate + H2O <=> N-Carbamoyl-L-aspartate (R01993, EC 3.5.2.3). Catalysed by dihydroorotase: DKL58_01450, DKL58_05935.
4. (S)-Dihydroorotate <=> Orotate. (S)-Dihydroorotate + Fumarate <=> Orotate + Succinate (R01867, EC 1.3.98.1). Catalysed by dihydroorotate dehydrogenase (fumarate): DKL58_05950.
5. Orotate + 5-Phospho-alpha-D-ribose 1-diphosphate <=> Orotidine 5'-phosphate. Orotidine 5'-phosphate + Diphosphate <=> Orotate + 5-Phospho-alpha-D-ribose 1-diphosphate (R01870, EC 2.4.2.10). Catalysed by orotate phosphoribosyltransferase: DKL58_05960.
6. Orotidine 5'-phosphate => UMP. Orotidine 5'-phosphate <=> UMP + CO2 (R00965, EC 4.1.1.23). Catalysed by orotidine-5'-phosphate decarboxylase: DKL58_05955.

## Pyrimidine ribonucleotide biosynthesis, UMP => UDP/UTP,CDP/CTP (module M00052, partly present)
1. UMP <=> UDP. ATP + UMP <=> ADP + UDP (R00158, EC 2.7.4.22). Catalysed by uridylate kinase: DKL58_05535.
2. UDP <=> UTP. Reaction R00156.
3. UTP => CTP. ATP + UTP + Ammonia <=> ADP + Orthophosphate + CTP (R00571, EC 6.3.4.2). Catalysed by CTP synthase: DKL58_07540. Alternatively: ATP + UTP + L-Glutamine + H2O <=> ADP + Orthophosphate + CTP + L-Glutamate (R00573, EC 6.3.4.2). Catalysed by CTP synthase: DKL58_07540.
4. CTP <=> CDP. Reaction R00570.

## Further reactions
* dUTP => dUMP. dUTP + H2O <=> dUMP + Diphosphate (R02100, EC 3.6.1.23). Catalysed by dUTP diphosphatase: DKL58_06790.
* dTMP => dTDP. ATP + dTMP <=> ADP + dTDP (R02094, EC 2.7.4.9). Catalysed by dTMP kinase: DKL58_06605.
* Uracil => UMP. UMP + Diphosphate <=> Uracil + 5-Phospho-alpha-D-ribose 1-diphosphate (R00966, EC 2.4.2.9). Catalysed by uracil phosphoribosyltransferase: DKL58_03985; pyrimidine operon attenuation protein / uracil phosphoribosyltransferase: DKL58_05945.
* Uridine => UMP. ATP + Uridine <=> ADP + UMP (R00964, EC 2.7.1.48). Catalysed by uridine kinase: DKL58_02490.
* Uridine => UMP. UTP + Uridine <=> UDP + UMP (R00967). Catalysed by uridine kinase: DKL58_02490.
* Uridine => UMP. GTP + Uridine <=> GDP + UMP (R00968, EC 2.7.1.48). Catalysed by uridine kinase: DKL58_02490.
* Uridine => UMP. ITP + Uridine <=> IDP + UMP (R00970). Catalysed by uridine kinase: DKL58_02490.
* Uridine => UMP. dGTP + Uridine <=> dGDP + UMP (R01880). Catalysed by uridine kinase: DKL58_02490.
* Uridine => UMP. dTTP + Uridine <=> dTDP + UMP (R02097). Catalysed by uridine kinase: DKL58_02490.
* Uridine => UMP. dCTP + Uridine <=> dCDP + UMP (R02327). Catalysed by uridine kinase: DKL58_02490.
* Uridine => UMP. dUTP + Uridine <=> dUDP + UMP (R02332). Catalysed by uridine kinase: DKL58_02490.
* dUMP => dUDP. ATP + dUMP <=> ADP + dUDP (R02098, EC 2.7.4.9). Catalysed by dTMP kinase: DKL58_06605.
* Deoxyuridine => dUMP. ATP + Deoxyuridine <=> ADP + dUMP (R02099, EC 2.7.1.21). Catalysed by thymidine kinase: DKL58_03965.
* Thymidine => dTMP. ATP + Thymidine <=> ADP + dTMP (R01567, EC 2.7.1.21). Catalysed by thymidine kinase: DKL58_03965.
* UTP => dUTP. dUTP + Thioredoxin disulfide + H2O <=> UTP + Thioredoxin (R02023, EC 1.17.4.2). Catalysed by ribonucleoside-triphosphate reductase (thioredoxin): nrdJ (DKL58_00360).
* Cytidine => CMP. ATP + Cytidine <=> ADP + CMP (R00513, EC 2.7.1.48). Catalysed by uridine kinase: DKL58_02490.
* Cytidine => CMP. UTP + Cytidine <=> UDP + CMP (R00516). Catalysed by uridine kinase: DKL58_02490.
* CMP <=> CDP. ATP + CMP <=> ADP + CDP (R00512, EC 2.7.4.25). Catalysed by CMP/dCMP kinase: DKL58_04520.
* dCMP => dUMP. dCMP + H2O <=> dUMP + Ammonia (R01663, EC 3.5.4.12). Catalysed by dCMP deaminase: DKL58_07780.
* dCMP <=> dCDP. ATP + dCMP <=> ADP + dCDP (R01665, EC 2.7.4.25). Catalysed by CMP/dCMP kinase: DKL58_04520.
* Deoxycytidine => Deoxyuridine. Deoxycytidine + H2O <=> Deoxyuridine + Ammonia (R02485, EC 3.5.4.5). Catalysed by cytidine deaminase: DKL58_09080.
* Cytidine => CMP. GTP + Cytidine <=> GDP + CMP (R00517, EC 2.7.1.48). Catalysed by uridine kinase: DKL58_02490.
* Cytidine => CMP. dATP + Cytidine <=> dADP + CMP (R01548). Catalysed by uridine kinase: DKL58_02490.
* Cytidine => Uridine. Cytidine + H2O <=> Uridine + Ammonia (R01878, EC 3.5.4.5). Catalysed by cytidine deaminase: DKL58_09080.
* Cytidine => CMP. dGTP + Cytidine <=> dGDP + CMP (R02091). Catalysed by uridine kinase: DKL58_02490.
* Cytidine => CMP. dCTP + Cytidine <=> dCDP + CMP (R02371). Catalysed by uridine kinase: DKL58_02490.
* Cytidine => CMP. dUTP + Cytidine <=> dUDP + CMP (R02372). Catalysed by uridine kinase: DKL58_02490.
* CTP => dCTP. dCTP + Thioredoxin disulfide + H2O <=> CTP + Thioredoxin (R02022, EC 1.17.4.2). Catalysed by ribonucleoside-triphosphate reductase (thioredoxin): nrdJ.
* 2',3'-Cyclic UMP => 3'-UMP. 2',3'-Cyclic UMP + H2O <=> 3'-UMP (R03538, EC 3.1.4.16). Catalysed by 2',3'-cyclic-nucleotide 2'-phosphodiesterase / 3'-nucleotidase: DKL58_04455.
* 3'-UMP => Uridine. 3'-UMP + H2O <=> Uridine + Orthophosphate (R01877, EC 3.1.3.6). Catalysed by 2',3'-cyclic-nucleotide 2'-phosphodiesterase / 3'-nucleotidase: DKL58_04455.
* 2',3'-Cyclic CMP => 3'-CMP. 2',3'-Cyclic CMP + H2O <=> 3'-CMP (R03929, EC 3.1.4.16). Catalysed by 2',3'-cyclic-nucleotide 2'-phosphodiesterase / 3'-nucleotidase: DKL58_04455.
* 3'-CMP => Cytidine. 3'-CMP + H2O <=> Cytidine + Orthophosphate (R02370, EC 3.1.3.6). Catalysed by 2',3'-cyclic-nucleotide 2'-phosphodiesterase / 3'-nucleotidase: DKL58_04455.
